# Carbohydrate metabolism > nucleotide sugar biosynthesis > UDP-D-galacturonic acid biosynthesis > salvage biosynthesis > galacturonokinase

Organism: Marchantia polymorpha
Source: MapMan bin assignment (MapMan store resource 538)

Genes assigned to this bin (1):
- mapoly0128s0021

Identifier: 3.13.4.2.1
Parent bin: Carbohydrate metabolism > nucleotide sugar biosynthesis > UDP-D-galacturonic acid biosynthesis > salvage biosynthesis
